KDO(2)-lipid A biosynthesis in Pseudomonas pohangensis

Class: Glycolipid biosynthesis. Proteins placed by automatic annotation (unreviewed entries).

Sub-pathway: KDO(2)-lipid A from CMP-3-deoxy-D-manno-octulosonate and lipid IV(A)
Step 3 of 4: Kdo2-lipid IVA acyltransferase (EC 2.3.1.241). Genes: lpxL (SAMN05216296_1255, A0A1H2F1T8)
  an alpha-Kdo-(2->4)-alpha-Kdo-(2->6)-lipid IVA + a fatty acyl-[ACP] = an alpha-Kdo-(2->4)-alpha-Kdo-(2->6)-(acyl)-lipid IVA + holo-[ACP] [RHEA:69396]

Not placed at a step:
Other members. Genes: acpP (SAMN05216296_2203, A0A1H2GCJ2)
